# Photosynthesis > photophosphorylation > chlororespiration > NADH dehydrogenase-like (NDH) complex > electron donor-binding subcomplex E

Organism: Tarenaya hassleriana
Source: MapMan bin assignment (PLAZA 5.0)

Photosynthesis > photophosphorylation > chlororespiration > NADH dehydrogenase-like (NDH) complex > electron donor-binding subcomplex E > component NdhS (1):
THA.LOC104815081

Photosynthesis > photophosphorylation > chlororespiration > NADH dehydrogenase-like (NDH) complex > electron donor-binding subcomplex E > component NdhT (1):
THA.LOC104806791

Photosynthesis > photophosphorylation > chlororespiration > NADH dehydrogenase-like (NDH) complex > electron donor-binding subcomplex E > component NdhU (1):
THA.LOC104799581

Photosynthesis > photophosphorylation > chlororespiration > NADH dehydrogenase-like (NDH) complex > electron donor-binding subcomplex E > component NdhV (1):
THA.LOC104815380

Identifier: 1.1.8.1.5
Parent bin: Photosynthesis > photophosphorylation > chlororespiration > NADH dehydrogenase-like (NDH) complex
Child terms with annotated genes: Photosynthesis > photophosphorylation > chlororespiration > NADH dehydrogenase-like (NDH) complex > electron donor-binding subcomplex E > component NdhS (1); Photosynthesis > photophosphorylation > chlororespiration > NADH dehydrogenase-like (NDH) complex > electron donor-binding subcomplex E > component NdhT (1); Photosynthesis > photophosphorylation > chlororespiration > NADH dehydrogenase-like (NDH) complex > electron donor-binding subcomplex E > component NdhU (1); Photosynthesis > photophosphorylation > chlororespiration > NADH dehydrogenase-like (NDH) complex > electron donor-binding subcomplex E > component NdhV (1)
